Protoheme biosynthesis in Parasitella parasitica

Class: Porphyrin-containing compound metabolism. Proteins placed by automatic annotation (unreviewed entries).

Sub-pathway: protoheme from protoporphyrin-IX
Step 1 of 1: protoporphyrin ferrochelatase (EC 4.98.1.1). Genes: PARPA_02527.1 scaffold 4843 (A0A0B7N126)
  heme b + 2 H(+) = protoporphyrin IX + Fe(2+) [RHEA:22584]
